Glutathione metabolism - Yersinia hibernica CFS1934
KEGG pathway yhi00480
Organism: Yersinia hibernica CFS1934 (Prokaryotes > Bacteria > Enterobacteria > Yersinia)
Genes are placed on KEGG's reference pathway by orthology. The organism may not use every step.
Class: Metabolism > Metabolism of other amino acids

## Glutathione biosynthesis, glutamate => glutathione (module M00118, complete in this genome)
1) L-Glutamate => gamma-L-Glutamyl-L-cysteine. ATP + L-Glutamate + L-Cysteine <=> ADP + Orthophosphate + gamma-L-Glutamyl-L-cysteine (R00894, EC 6.3.2.2). Catalysed by glutamate---cysteine ligase: gshA (D5F51_14655).
2) gamma-L-Glutamyl-L-cysteine => Glutathione. ATP + gamma-L-Glutamyl-L-cysteine + Glycine <=> ADP + Orthophosphate + Glutathione (R00497, EC 6.3.2.3). Catalysed by glutathione synthase: D5F51_17835.

## Further reactions
* 5-Oxoproline => L-Glutamate. ATP + 5-Oxoproline + 2 H2O <=> ADP + Orthophosphate + L-Glutamate (R00251, EC 3.5.2.9). Catalysed by 5-oxoprolinase (ATP-hydrolysing) subunit A: pxpA (D5F51_12740); 5-oxoprolinase (ATP-hydrolysing) subunit B: pxpB (D5F51_12750); 5-oxoprolinase (ATP-hydrolysing) subunit C: D5F51_12745.
* NADPH + Glutathione disulfide => NADP+ + Glutathione. 2 Glutathione + NADP+ <=> Glutathione disulfide + NADPH + H+ (R00115, EC 1.8.1.7). Catalysed by glutathione reductase (NADPH): D5F51_21490.
* Glutathione => Glutathione disulfide. Hydrogen peroxide + 2 Glutathione <=> Glutathione disulfide + 2 H2O (R00274, EC 1.11.1.9). Catalysed by glutathione peroxidase: D5F51_07850.
* Glutathione => Cys-Gly + L-Glutamate. Glutathione + H2O <=> Cys-Gly + L-Glutamate (R00494, EC 3.4.19.13). Catalysed by gamma-glutamyltranspeptidase / glutathione hydrolase: ggt (D5F51_14000).
* Cys-Gly => Glycine + L-Cysteine. Cys-Gly + H2O <=> L-Cysteine + Glycine (R00899, EC 3.4.11.1, 3.4.11.2, 3.4.11.23, 3.4.13.-). Catalysed by leucyl aminopeptidase: D5F51_02745; aminopeptidase N: D5F51_06170; dipeptidase D: pepD (D5F51_14170); PepB aminopeptidase: pepB (D5F51_16190).
* Glutathione + L-Amino acid => (5-L-Glutamyl)-L-amino acid + Cys-Gly. Glutathione + L-Amino acid <=> Cys-Gly + (5-L-Glutamyl)-L-amino acid (R01262, EC 2.3.2.2). Catalysed by gamma-glutamyltranspeptidase / glutathione hydrolase: ggt.
* RX + Glutathione => R-S-Glutathione. RX + Glutathione <=> Halide + R-S-Glutathione (R03522, EC 2.5.1.18). Catalysed by glutathione S-transferase: D5F51_20330, D5F51_07515, gstA (D5F51_08165), D5F51_05700.
* R-S-Glutathione => R-S-Cysteinylglycine + L-Glutamate. R-S-Glutathione + H2O <=> R-S-Cysteinylglycine + L-Glutamate (R03916, EC 2.3.2.2). Catalysed by gamma-glutamyltranspeptidase / glutathione hydrolase: ggt.
* R-S-Cysteinylglycine => S-Substituted L-cysteine + Glycine. R-S-Cysteinylglycine + H2O <=> S-Substituted L-cysteine + Glycine (R04951, EC 3.4.11.1, 3.4.11.2, 3.4.11.23, 3.4.13.-). Catalysed by leucyl aminopeptidase: D5F51_02745; aminopeptidase N: D5F51_06170; dipeptidase D: pepD; PepB aminopeptidase: pepB.
* Glutathione => Glutathione disulfide. 2 Glutathione + ROOH <=> Glutathione disulfide + H2O + ROH (R12578, EC 1.11.1.27). Catalysed by glutathione-dependent peroxiredoxin: D5F51_00670.
* NADP+ => NADPH. Isocitrate + NADP+ <=> 2-Oxoglutarate + CO2 + NADPH + H+ (R00267, EC 1.1.1.42). Catalysed by isocitrate dehydrogenase: D5F51_06675.
* NADP+ => NADPH. 6-Phospho-D-gluconate + NADP+ <=> D-Ribulose 5-phosphate + CO2 + NADPH + H+ (R01528, EC 1.1.1.44). Catalysed by 6-phosphogluconate dehydrogenase: gndA (D5F51_11730).
* NADP+ => NADPH. beta-D-Glucose 6-phosphate + NADP+ <=> D-Glucono-1,5-lactone 6-phosphate + NADPH + H+ (R02736, EC 1.1.1.363, 1.1.1.49). Catalysed by glucose-6-phosphate 1-dehydrogenase: zwf (D5F51_09630).
* L-Ornithine => Putrescine. L-Ornithine <=> Putrescine + CO2 (R00670, EC 4.1.1.17). Catalysed by ornithine decarboxylase: speF (D5F51_17950), speF (D5F51_02545).
* Putrescine => Spermidine. S-Adenosylmethioninamine + Putrescine <=> 5'-Methylthioadenosine + Spermidine (R01920, EC 2.5.1.16). Catalysed by spermidine synthase: D5F51_04410.
* Cadaverine => Aminopropylcadaverine. S-Adenosylmethioninamine + Cadaverine <=> 5'-Methylthioadenosine + Aminopropylcadaverine (R08359, EC 2.5.1.16). Catalysed by spermidine synthase: D5F51_04410.

## Modules complete in this genome
* Glutathione biosynthesis, glutamate => glutathione (M00118)
